Valine, leucine and isoleucine degradation - Spiroplasma apis
KEGG pathway sapi00280
Organism: Spiroplasma apis (Prokaryotes > Bacteria > Mycoplasmatota > Spiroplasma)
Projected from a reference pathway through KEGG orthologs, so not all of it need apply to this organism.
Class: Metabolism > Amino acid metabolism

Reactions
- Enzyme N6-(dihydrolipoyl)lysine => Enzyme N6-(lipoyl)lysine. Enzyme N6-(dihydrolipoyl)lysine + NAD+ <=> Enzyme N6-(lipoyl)lysine + NADH + H+ (R07618, EC 1.8.1.4). Catalysed by dihydrolipoyl dehydrogenase: pdhD (SAPIS_v1c09370).
